Pathway: Glycolysis / Gluconeogenesis - Podarcis muralis (common wall lizard)
KEGG pathway pmua00010
Organism: Podarcis muralis (common wall lizard) (Eukaryotes > Animals > Reptiles > Squamata)
The steps and any description are KEGG's general ones. This genome's genes are matched to them by orthology.
Class: Metabolism > Carbohydrate metabolism

Glycolysis (Embden-Meyerhof pathway), glucose => pyruvate (module M00001, complete in this genome):
(1) alpha-D-Glucose => alpha-D-Glucose 6-phosphate. ATP + alpha-D-Glucose <=> ADP + alpha-D-Glucose 6-phosphate (R01786, EC 2.7.1.1, 2.7.1.2). Catalysed by hexokinase: HK3 (114591431), 114597200, HK1 (114597201), HK2 (114602649); glucokinase: GCK (114585937).
(2) alpha-D-Glucose 6-phosphate <=> D-Fructose 6-phosphate (R13199, EC 5.3.1.9). Catalysed by glucose-6-phosphate isomerase: GPI (114601827).
(3) D-Fructose 6-phosphate => D-Fructose 1,6-bisphosphate. ATP + D-Fructose 6-phosphate <=> ADP + D-Fructose 1,6-bisphosphate (R00756, EC 2.7.1.11). Catalysed by 6-phosphofructokinase 1: PFKM (114586390), PFKL (114597703), PFKP (114607225).
(4) D-Fructose 1,6-bisphosphate <=> Glycerone phosphate + D-Glyceraldehyde 3-phosphate (R01068, EC 4.1.2.13). Catalysed by fructose-bisphosphate aldolase, class I: ALDOA (114581852), ALDOC (114585662), ALDOB (114587776).
(5) Glycerone phosphate <=> D-Glyceraldehyde 3-phosphate. D-Glyceraldehyde 3-phosphate <=> Glycerone phosphate (R01015, EC 5.3.1.1). Catalysed by triosephosphate isomerase (TIM): TPI1 (114587774).
(6) D-Glyceraldehyde 3-phosphate <=> 3-Phospho-D-glyceroyl phosphate. D-Glyceraldehyde 3-phosphate + Orthophosphate + NAD+ <=> 3-Phospho-D-glyceroyl phosphate + NADH + H+ (R01061, EC 1.2.1.12). Catalysed by glyceraldehyde 3-phosphate dehydrogenase (phosphorylating): GAPDH (114587728); glyceraldehyde-3-phosphate dehydrogenase (phosphorylating), spermatogenic: GAPDHS (114603520).
(7) 3-Phospho-D-glyceroyl phosphate <=> 3-Phospho-D-glycerate. ATP + 3-Phospho-D-glycerate <=> ADP + 3-Phospho-D-glyceroyl phosphate (R01512, EC 2.7.2.3). Catalysed by phosphoglycerate kinase: PGK1 (114588979).
(8) 3-Phospho-D-glycerate <=> 2-Phospho-D-glycerate. 2-Phospho-D-glycerate <=> 3-Phospho-D-glycerate (R01518, EC 5.4.2.11). Catalysed by 2,3-bisphosphoglycerate-dependent phosphoglycerate mutase: PGAM2 (114585738), PGAM1 (114597581); bisphosphoglycerate/phosphoglycerate mutase: BPGM (114605263).
(9) 2-Phospho-D-glycerate <=> Phosphoenolpyruvate. 2-Phospho-D-glycerate <=> Phosphoenolpyruvate + H2O (R00658, EC 4.2.1.11). Catalysed by enolase 1/2/3: ENO3 (114582433), ENO2 (114587666), ENO1 (114602488); enolase 4: ENO4 (114597451).
(10) Phosphoenolpyruvate => Pyruvate. ATP + Pyruvate <=> ADP + Phosphoenolpyruvate (R00200, EC 2.7.1.40). Catalysed by pyruvate kinase: PKM (114584947); pyruvate kinase isozymes R/L: PKLR (114586554).

Gluconeogenesis, oxaloacetate => fructose-6P (module M00003, complete in this genome):
(1) Oxaloacetate => Phosphoenolpyruvate. GTP + Oxaloacetate <=> GDP + Phosphoenolpyruvate + CO2 (R00431, EC 4.1.1.32). Catalysed by phosphoenolpyruvate carboxykinase (GTP): PCK2 (114582644), PCK1 (114599675). Alternatively: ITP + Oxaloacetate <=> IDP + Phosphoenolpyruvate + CO2 (R00726, EC 4.1.1.32). Catalysed by phosphoenolpyruvate carboxykinase (GTP): PCK2, PCK1.
(2) Phosphoenolpyruvate <=> 2-Phospho-D-glycerate. Reaction R00658 (ENO3, ENO2, ENO1, ENO4), as in step 9 of module M00001.
(3) 2-Phospho-D-glycerate <=> 3-Phospho-D-glycerate. Reaction R01518 (PGAM2, PGAM1, BPGM), as in step 8 of module M00001.
(4) 3-Phospho-D-glycerate <=> 3-Phospho-D-glyceroyl phosphate. Reaction R01512 (PGK1), as in step 7 of module M00001.
(5) 3-Phospho-D-glyceroyl phosphate <=> D-Glyceraldehyde 3-phosphate. Reaction R01061 (GAPDH, GAPDHS), as in step 6 of module M00001.
(6) D-Glyceraldehyde 3-phosphate <=> Glycerone phosphate. Reaction R01015 (TPI1), as in step 5 of module M00001.
(7) Glycerone phosphate + D-Glyceraldehyde 3-phosphate <=> D-Fructose 1,6-bisphosphate. Reaction R01068 (ALDOA, ALDOC, ALDOB), as in step 4 of module M00001.
(8) D-Fructose 1,6-bisphosphate => D-Fructose 6-phosphate. D-Fructose 1,6-bisphosphate + H2O <=> D-Fructose 6-phosphate + Orthophosphate (R00762, EC 3.1.3.11). Catalysed by fructose-1,6-bisphosphatase I: 114606603, 114606778, 114606811.

Pyruvate oxidation, pyruvate => acetyl-CoA (module M00307, complete in this genome):
(1) Pyruvate + Thiamin diphosphate => 2-(alpha-Hydroxyethyl)thiamine diphosphate. Pyruvate + Thiamin diphosphate <=> 2-(alpha-Hydroxyethyl)thiamine diphosphate + CO2 (R00014, EC 1.2.4.1). Catalysed by pyruvate dehydrogenase E1 component subunit alpha: PDHA1 (114596242); pyruvate dehydrogenase E1 component subunit beta: PDHB (114591891).
(2) 2-(alpha-Hydroxyethyl)thiamine diphosphate + Enzyme N6-(lipoyl)lysine <=> [Dihydrolipoyllysine-residue acetyltransferase] S-acetyldihydrolipoyllysine + Thiamin diphosphate (R03270, EC 1.2.4.1). Catalysed by pyruvate dehydrogenase E1 component subunit alpha: PDHA1; pyruvate dehydrogenase E1 component subunit beta: PDHB.
(3) [Dihydrolipoyllysine-residue acetyltransferase] S-acetyldihydrolipoyllysine <=> Acetyl-CoA + Enzyme N6-(dihydrolipoyl)lysine. Acetyl-CoA + Enzyme N6-(dihydrolipoyl)lysine <=> CoA + [Dihydrolipoyllysine-residue acetyltransferase] S-acetyldihydrolipoyllysine (R02569, EC 2.3.1.12). Catalysed by pyruvate dehydrogenase E2 component (dihydrolipoyllysine-residue acetyltransferase): DLAT (114585323).
  Alternative to steps 1-3: Pyruvate => Acetyl-CoA. Pyruvate + CoA + NAD+ <=> Acetyl-CoA + CO2 + NADH + H+ (R00209, EC 1.2.1.104). Catalysed by pyruvate dehydrogenase E1 component subunit alpha: PDHA1; pyruvate dehydrogenase E1 component subunit beta: PDHB; dihydrolipoyl dehydrogenase: DLD (114605034); pyruvate dehydrogenase E2 component (dihydrolipoyllysine-residue acetyltransferase): DLAT.
(4) Enzyme N6-(dihydrolipoyl)lysine <=> Enzyme N6-(lipoyl)lysine. Enzyme N6-(dihydrolipoyl)lysine + NAD+ <=> Enzyme N6-(lipoyl)lysine + NADH + H+ (R07618, EC 1.8.1.4). Catalysed by dihydrolipoyl dehydrogenase: DLD.

Further reactions:
  alpha-D-Glucose <=> beta-D-Glucose (R01602, EC 5.1.3.3). Catalysed by aldose 1-epimerase: GALM (114593424).
  beta-D-Glucose => beta-D-Glucose 6-phosphate. ATP + beta-D-Glucose <=> ADP + beta-D-Glucose 6-phosphate (R01600, EC 2.7.1.1, 2.7.1.2). Catalysed by hexokinase: HK3, 114597200, HK1, HK2; glucokinase: GCK.
  alpha-D-Glucose 6-phosphate => alpha-D-Glucose. alpha-D-Glucose 6-phosphate + H2O <=> alpha-D-Glucose + Orthophosphate (R01788, EC 3.1.3.9). Catalysed by glucose-6-phosphatase: G6PC3 (114582372), 114582481, 114582820, G6PC2 (114585295).
  alpha-D-Glucose 6-phosphate <=> beta-D-Glucose 6-phosphate (R02739, EC 5.3.1.9). Catalysed by glucose-6-phosphate isomerase: GPI.
  alpha-D-Glucose 6-phosphate <=> beta-D-Fructose 6-phosphate (R02740, EC 5.3.1.9). Catalysed by glucose-6-phosphate isomerase: GPI.
  3-Phospho-D-glyceroyl phosphate <=> 2,3-Bisphospho-D-glycerate (R01662, EC 5.4.2.4). Catalysed by bisphosphoglycerate/phosphoglycerate mutase: BPGM.
  2,3-Bisphospho-D-glycerate <=> 3-Phospho-D-glycerate. 2,3-Bisphospho-D-glycerate + Protein histidine <=> 3-Phospho-D-glycerate + Protein N(tau)-phospho-L-histidine (R01516, EC 5.4.2.11). Catalysed by bisphosphoglycerate/phosphoglycerate mutase: BPGM.
  2,3-Bisphospho-D-glycerate => 2-Phospho-D-glycerate. 2,3-Bisphospho-D-glycerate + H2O <=> 2-Phospho-D-glycerate + Orthophosphate (R09532, EC 3.1.3.80). Catalysed by multiple inositol-polyphosphate phosphatase / 2,3-bisphosphoglycerate 3-phosphatase: MINPP1 (114597276).
  Acetate => Acetyl-CoA. ATP + Acetate + CoA <=> AMP + Diphosphate + Acetyl-CoA (R00235, EC 6.2.1.1). Catalysed by acetyl-CoA synthetase: 114592008, ACSS1 (114594841), ACSS2 (114599487).
  Acetaldehyde <=> Acetate. Acetaldehyde + NAD+ + H2O <=> Acetate + NADH + H+ (R00710, EC 1.2.1.3). Catalysed by aldehyde dehydrogenase (NAD+): ALDH3A2 (114585313), ALDH2 (114602743), ALDH16A1 (114608072); aldehyde dehydrogenase family 9 member A1: ALDH9A1 (114598470); aldehyde dehydrogenase family 7 member A1: ALDH7A1 (114606883), 114606885.
  Acetaldehyde <=> Acetate. Acetaldehyde + NADP+ + H2O <=> Acetate + NADPH + H+ (R00711, EC 1.2.1.5). Catalysed by aldehyde dehydrogenase (NAD(P)+): ALDH3B1 (114602234).
  (S)-Lactate <=> Pyruvate. (S)-Lactate + NAD+ <=> Pyruvate + NADH + H+ (R00703, EC 1.1.1.27). Catalysed by L-lactate dehydrogenase: 114598828, LDHB (114605246).
  Ethanol <=> Acetaldehyde. Ethanol + NADP+ <=> Acetaldehyde + NADPH + H+ (R00746, EC 1.1.1.2). Catalysed by alcohol dehydrogenase (NADP+): AKR1A1 (114599099).
  Ethanol <=> Acetaldehyde. Ethanol + NAD+ <=> Acetaldehyde + NADH + H+ (R00754, EC 1.1.1.1). Catalysed by S-(hydroxymethyl)glutathione dehydrogenase / alcohol dehydrogenase: 114603909; alcohol dehydrogenase 1/7: 114591404, 114603910, 114603912, 114603913, 114603914; alcohol dehydrogenase 4: 114603919.
  D-Glucose 1-phosphate <=> alpha-D-Glucose 6-phosphate (R00959, EC 5.4.2.2). Catalysed by phosphoglucomutase: PGM1 (114598897); phosphoglucomutase / phosphopentomutase: PGM2 (114604113).

Modules complete in this genome:
  Glycolysis, core module involving three-carbon compounds (M00002)
  Gluconeogenesis, oxaloacetate => fructose-6P (M00003)
  Glycolysis (Embden-Meyerhof pathway), glucose => pyruvate (M00001)
  Pyruvate oxidation, pyruvate => acetyl-CoA (M00307)
